One subsystem of AGORA2 Bacillus licheniformis HRBL 15TDI7, a genome-scale metabolic model of Bacillus licheniformis HRBL 15TDI7, version 2.01: 9 reactions and 13 genes.

reaction | equation | compartment | EC | gene rule | PMID
Acetoacetyl Coenzyme A:Acetate Coa-Transferase | Acetoacetate + ATP + CoA => Acetoacetyl-CoA + AMP + Diphosphate | cytosol | 6.2.1.16 | (Bacillus_licheniformis_HRBL_15TDI7__.RAST.CDS.1169 or Bacillus_licheniformis_HRBL_15TDI7__.RAST.CDS.3266 or Bacillus_licheniformis_HRBL_15TDI7__.RAST.CDS.1120 or Bacillus_licheniformis_HRBL_15TDI7__.RAST.CDS.2118 or Bacillus_licheniformis_HRBL_15TDI7__.RAST.CDS.290) and (Bacillus_licheniformis_HRBL_15TDI7__.RAST.CDS.2112 or Bacillus_licheniformis_HRBL_15TDI7__.RAST.CDS.2118) | -
2-Oxobutanoate formate lyase | 2-Oxobutanoate + CoA => Formate + Propanoyl-CoA | cytosol | 2.3.1.54 | Bacillus_licheniformis_HRBL_15TDI7__.RAST.CDS.2105 | -
2-Methylcitrate Synthase | H2O + Oxaloacetate + Propanoyl-CoA => 2-methylcitrate(3-) + CoA + H+ | cytosol | 2.3.3.5 | Bacillus_licheniformis_HRBL_15TDI7__.RAST.CDS.4336 | -
2-methylcitrate dehydratase | 2-methylcitrate(3-) => (Z)-but-2-ene-1,2,3-tricarboxylate + H2O | cytosol | 4.2.1.79 | Bacillus_licheniformis_HRBL_15TDI7__.RAST.CDS.4337 | -
2-methylisocitrate dehydratase | (Z)-but-2-ene-1,2,3-tricarboxylate + H2O => (2S,3R)-3-hydroxybutane-1,2,3-tricarboxylate | cytosol | 4.2.1.99 | - | -
methylisocitrate lyase | (2S,3R)-3-hydroxybutane-1,2,3-tricarboxylate <=> Pyruvate + Succinate | cytosol | 4.1.3.30 | Bacillus_licheniformis_HRBL_15TDI7__.RAST.CDS.4338 | -
Phosphate acetyltransferase | phosphate + Propanoyl-CoA => CoA + Propanoyl phosphate | cytosol | 2.3.1.8 | Bacillus_licheniformis_HRBL_15TDI7__.RAST.CDS.4227 | -
Propionate kinase | ADP + Propanoyl phosphate <=> ATP + Propionate | cytosol | 2.7.2.1 | Bacillus_licheniformis_HRBL_15TDI7__.RAST.CDS.3354 | -
Acetate Coenzyme A Ligase (ADP-Forming) | ATP + CoA + Propionate => ADP + phosphate + Propanoyl-CoA | cytosol | 6.2.1.13 | unknown gene and Bacillus_licheniformis_HRBL_15TDI7__.RAST.CDS.3388 | -

Subsystem: Propanoate metabolism